Organism: Gallus gallus

Inferred computationally, by protein orthology, from the curated human pathway; names of forms and residue numbers follow that pathway's proteins.

Steps, following the curated links (steps without a link are placed after those that make their inputs):

(1) Liganded G12/13-activating GPCRs bind inactive heterotrimeric G-protein G12/13
Equation: Ligand:GPCR complexes that activate G12/13 + G-protein G12/G13 (inactive) => Ligand:GPCR complexes that activate G12/13:Heterotrimeric G-protein G12/13 (inactive).
Location: plasma membrane
Where:
  Ligand:GPCR complexes that activate G12/13 = any of TBXA2R:TXA2, ADRA1A,B,D:ADR,NAd
  TBXA2R:TXA2 = complex of TBXA2R, TXA2
  TXA2 = thromboxane A2(1-)
  ADRA1A,B,D:ADR,NAd = complex of ADRA1A,B,D, ADR, NAd
  ADRA1A,B,D = any of ADRA1A, ADRA1B, ADRA1D
  ADR, NAd = any of ADR, NAd
  ADR = (R)-adrenaline(1+)
  NAd = (R)-noradrenaline(1+)
  G-protein G12/G13 (inactive) = any of Heterotrimeric G-protein G12 (inactive), Heterotrimeric G-protein G13 (inactive)
  Heterotrimeric G-protein G12 (inactive) = complex of G-protein beta-gamma complex, G-protein alpha (12):GDP
  G-protein beta-gamma complex = complex of G-protein gamma subunit, GNB
  G-protein gamma subunit = any of GNG2 (RCJMB04_22c19), GNG5, GNG7, GNGT2, GNG10, GNG11, GNG12
  GNB = any of GNB1, GNB3, GNB4, GNB5
  G-protein alpha (12):GDP = complex of GDP, GNA12
  Heterotrimeric G-protein G13 (inactive) = complex of G-protein alpha (13):GDP, G-protein beta-gamma complex
  G-protein alpha (13):GDP = complex of GNA13, GDP
  Ligand:GPCR complexes that activate G12/13:Heterotrimeric G-protein G12/13 (inactive). = complex of Ligand:GPCR complexes that activate G12/13, G-protein G12/G13 (inactive)
PMID: 12433842, 15749160, 18374420
Follows, from another pathway: ADRA1A,B,D bind ADR,NAd; TP receptor can bind thromboxane
Followed by: step 2

(2) Liganded G12/13-activating GPCR acts as a GEF for G12/13
Equation: GTP [cytosol] + Ligand:GPCR complexes that activate G12/13:Heterotrimeric G-protein G12/13 (inactive). [plasma membrane] => Ligand:GPCR complexes that activate G12/13:Heterotrimeric G-protein G12/13 (active). [plasma membrane] + GDP [cytosol]
Catalyst: Ligand:GPCR complexes that activate G12/13:Heterotrimeric G-protein G12/13 (inactive). [plasma membrane], guanyl-nucleotide exchange factor activity
Where:
  Ligand:GPCR complexes that activate G12/13:Heterotrimeric G-protein G12/13 (active). = complex of Ligand:GPCR complexes that activate G12/13, G-protein G12/G13 (active)
  G-protein G12/G13 (active) = any of Heterotrimeric G-protein G12 (active), Heterotrimeric G-protein G13 (active)
  Heterotrimeric G-protein G12 (active) = complex of G-protein alpha (12):GTP, G-protein beta-gamma complex
  G-protein alpha (12):GTP = complex of GTP, GNA12
  Heterotrimeric G-protein G13 (active) = complex of G-protein alpha (13):GTP, G-protein beta-gamma complex
  G-protein alpha (13):GTP = complex of GNA13, GTP
PMID: 10471929, 19212140, 15096500, 3113327, 11024022, 12860983, 24302560, 18434541, 3086311, 10559191, 10969064, 8973305, 9032437
Followed by: step 3

(3) The Ligand:GPCR:G12/13 complex dissociates
Equation: Ligand:GPCR complexes that activate G12/13:Heterotrimeric G-protein G12/13 (active). [plasma membrane] => 2 G-protein beta-gamma complex [plasma membrane] + G-protein alpha (12/13):GTP [plasma membrane] + GPCRs that activate G12/13 [plasma membrane] + Ligands of GPCRs that activate G12/13 [extracellular region]
Where:
  G-protein alpha (12/13):GTP = any of G-protein alpha (12):GTP, G-protein alpha (13):GTP
  GPCRs that activate G12/13 = any of TBXA2R, ADRA1A,B,D
  Ligands of GPCRs that activate G12/13 = any of TXA2, ADR, NAd
PMID: 18577758
Followed by: step 9, step 4, step 13, step 6
Leads on, in another pathway, to: Gbeta:gamma recruits PI3K gamma; G beta-gamma complex and PIP3 recruit BTK to membrane; PAK1:ARHGEF6 complex binds G-protein beta-gamma complex; Gbeta:gamma activation of PLC beta

(4) G alpha (13) activates Rho guanine nucleotide exchange factor 1 (p115-RhoGEF)
Equation: G-protein alpha (13):GTP [plasma membrane] + A0A8V0WZG3 [cytosol] => G13-activated p115-RhoGEF [plasma membrane]
Where:
  G13-activated p115-RhoGEF = complex of G-protein alpha (13):GTP, A0A8V0WZG3
PMID: 22661716, 15143072, 11313914, 15951850
Follows, from another pathway: Liganded Gi-activating GPCR acts as a GEF for Gi; Dissociation of the TP:G13 complex; Thrombin-activated PARs:G12/13 (active) dissociate
Followed by: step 5, step 10

(5) p115-RhoGEF activation of RHOA
Equation: RHOA:GDP [plasma membrane] + GTP [cytosol] => RHOA:GTP [plasma membrane] + GDP [cytosol]
Catalyst: G13-activated p115-RhoGEF [plasma membrane], guanyl-nucleotide exchange factor activity
Where:
  RHOA:GDP = complex of RHOA, GDP
  RHOA:GTP = complex of GTP, RHOA
PMID: 22661716

(6) G alpha (12) binds BTK
Equation: G-protein alpha (12):GTP [plasma membrane] + BTK(2-659) [cytosol] => G alpha (12):BTK [plasma membrane]
Where:
  G alpha (12):BTK = complex of G-protein alpha (12):GTP, BTK(2-659)
PMID: 9796816
Followed by: step 7

(7) BTK in G alpha (12)-BTK complex is activated
Equation: G alpha (12):BTK => G alpha (12):BTK
Location: plasma membrane
PMID: 11742120, 9796816
Followed by: step 8

(8) G alpha (12)-BTK complex dissociates to Active BTK and G alpha (12)
Equation: G alpha (12):BTK [plasma membrane] => G-protein alpha (12):GTP [plasma membrane] + BTK(2-659) [cytosol]
PMID: 9796816

(9) LARG activation by G alpha 12/13
Equation: ARHGEF12 [cytosol] + G-protein alpha (12/13):GTP [plasma membrane] => G-protein alpha (12/13):LARG [plasma membrane]
Where:
  G-protein alpha (12/13):LARG = complex of ARHGEF12, G-protein alpha (12/13):GTP
PMID: 15143072, 12771155, 12515866, 15951850, 11799111
Follows, from another pathway: Liganded Gi-activating GPCR acts as a GEF for Gi; Dissociation of the TP:G13 complex; Thrombin-activated PARs:G12/13 (active) dissociate
Followed by: step 12, step 10

(10) GEFs activate RhoA,B,C
Equation: GTP [cytosol] + RhoA,B,C:GDP [plasma membrane] => GDP [cytosol] + RHOA/B/C:GTP [plasma membrane]
Catalyst: GEFs [cytosol], guanyl-nucleotide exchange factor activity
Where:
  RhoA,B,C:GDP = complex of GDP, RHOA/B/C
  RHOA/B/C = any of RHOA, cRhoB, RHOC
  RHOA/B/C:GTP = complex of GTP, RHOA/B/C
  GEFs = any of RASGRF2, LOC107050724, VAV2, VAV3, TIAM1, TIAM2, TRIO, MCF2L, ECT2, PLEKHG5, SOS1, SOS2, ABR, AKAP13, ARHGEF3, ARHGEF4, ARHGEF5, ARHGEF6, ARHGEF7, ARHGEF9, ARHGEF11, ARHGEF12, ARHGEF16, ARHGEF26, FGD3, FGD4, ITSN1, KALRN, MCF2, NET1, NGEF, OBSL1(1-7968), PREX1, G13-activated p115-RhoGEF, ARHGEF10, ARHGEF10L, ARHGEF33, ARHGEF37, ARHGEF38, ARHGEF39
PMID: 12101119, 9308960, 16212495, 8276860, 8810315
Followed by: step 11

(11) ROCK activation by RHO
Equation: ROCK1,ROCK2 [cytosol] + RHOA/B/C:GTP [plasma membrane] => Activated ROCK:RhoA/B/C:GTP [plasma membrane]
Inhibited by: ROCK1,ROCK2:ROCKi [cytosol]
Where:
  ROCK1,ROCK2 = any of ROCK1, ROCK2
  Activated ROCK:RhoA/B/C:GTP = complex of ROCK1,ROCK2, RHOA/B/C:GTP
  ROCK1,ROCK2:ROCKi = complex of ROCK1,ROCK2, ROCKi
  ROCKi = any of ripasudil, netarsudil
  ripasudil = ripasudil [Guide to Pharmacology:10423]
  netarsudil = netarsudil [Guide to Pharmacology:9322]
PMID: 15699075, 11283606, 8617235, 11294240, 12778124, 9920927, 8816443
Follows, from another pathway: Activation of Rho by LARG and PDZ-RhoGEF; VAV2 is a GEF for Rho/Rac family kinases; VAV3 is a GEF for Rho/Rac family kinases

(12) LARG binds plexin B1
Equation: PLXNB3 + G-protein alpha (12/13):LARG => G-protein alpha (12/13):LARG:Plexin B1
Location: plasma membrane
Where:
  G-protein alpha (12/13):LARG:Plexin B1 = complex of PLXNB3, G-protein alpha (12/13):LARG
PMID: 12123608, 15951850

(13) G alpha (12/13) auto-inactivates by hydrolysing GTP to GDP
Equation: G-protein alpha (12/13):GTP => G-protein alpha (12/13):GDP
Location: plasma membrane
Catalyst: G-protein alpha (12/13):GTP, GTPase activity (EC 3.6.5.-)
Where:
  G-protein alpha (12/13):GDP = any of G-protein alpha (12):GDP, G-protein alpha (13):GDP
PMID: 7937899
Follows, from another pathway: Liganded Gi-activating GPCR acts as a GEF for Gi; Dissociation of the TP:G13 complex; Thrombin-activated PARs:G12/13 (active) dissociate
Followed by: step 14

(14) Inactive G alpha (12/13) reassociates with G beta:gamma
Equation: 2 G-protein beta-gamma complex + G-protein alpha (12/13):GDP => G-protein G12/G13 (inactive)
Location: plasma membrane
PMID: 16923326, 15951850
Follows, from another pathway: PDCL promotes formation of G-beta:G-gamma heterodimers

(15) ROCK1,2 bind ROCKi
Equation: ROCK1,ROCK2 + ROCKi => ROCK1,ROCK2:ROCKi
Location: cytosol
PMID: 27072905, 25414122, 30007591

Participating genes (64): A0A8V0WZG3, ABR, ADRA1A, ADRA1B, ADRA1D, AKAP13, ARHGEF10, ARHGEF10L, ARHGEF11, ARHGEF12, ARHGEF16, ARHGEF26, ARHGEF3, ARHGEF33, ARHGEF37, ARHGEF38, ARHGEF39, ARHGEF4, ARHGEF5, ARHGEF6, ARHGEF7, ARHGEF9, BTK, ECT2, FGD3, FGD4, GNA12, GNA13, GNB1, GNB3, GNB4, GNB5, GNG10, GNG11, GNG12, GNG5, GNG7, GNGT2, ITSN1, KALRN, LOC107050724, MCF2, MCF2L, NET1, NGEF, OBSL1, PLEKHG5, PLXNB3, PREX1, RASGRF2, RCJMB04_22c19, RHOA, RHOC, ROCK1, ROCK2, SOS1, SOS2, TBXA2R, TIAM1, TIAM2, TRIO, VAV2, VAV3, cRhoB

Name of the pathway: G alpha (12/13) signalling events
Reactome R-GGA-416482

Part of: GPCR downstream signalling

PMID: 19212140, 12588974, 18814923, 16102047, 7559569